Novobiocin biosynthesis - Pseudoalteromonas tetraodonis
KEGG pathway ptd00401
Organism: Pseudoalteromonas tetraodonis (Prokaryotes > Bacteria > other Gammaproteobacteria > Pseudoalteromonas)
Projected from a reference pathway through KEGG orthologs, so not all of it need apply to this organism.
Class: Metabolism > Biosynthesis of other secondary metabolites

Reactions:
L-Tyrosine <=> 3-(4-Hydroxyphenyl)pyruvate. L-Tyrosine + 2-Oxoglutarate <=> 3-(4-Hydroxyphenyl)pyruvate + L-Glutamate (R00734, EC 2.6.1.1, 2.6.1.9). Catalysed by aspartate aminotransferase: aspC (PTET_a1163); histidinol-phosphate aminotransferase: hisC (PTET_b0702).
Prephenate => 3-(4-Hydroxyphenyl)pyruvate. Prephenate + NAD+ <=> 3-(4-Hydroxyphenyl)pyruvate + CO2 + NADH + H+ (R01728, EC 1.3.1.12). Catalysed by chorismate mutase / prephenate dehydrogenase: tyrA (PTET_a1155).
